Regulon: F775_32153 targets
Species: Aegilops tauschii
Database: PlantRegMap
Method: promoter scan with the factor's binding motif, no further support

Genes with the motif in their promoter (244):
F775_06911, F775_12195, F775_52580, F775_18815, F775_22182, F775_04865, F775_15371, F775_04420, F775_09328, F775_06606, EPlATAG00000000699, F775_10213, F775_03583, F775_30679, F775_05485, F775_31871, F775_03858, F775_30046, F775_01895, F775_03239, F775_29437, F775_21677, F775_17568, F775_27842, F775_19682,
F775_07530, F775_17895, EPlATAG00000000660, F775_25521, F775_28917, F775_18787, F775_06817, F775_52407, EPlATAG00000002870, EPlATAG00000001530, F775_03957, F775_11826, F775_32044, F775_04540, F775_11188, F775_01764, F775_31829, F775_00317, F775_20423, F775_16514, F775_20217, F775_19145, F775_17769, F775_21973, F775_23359,
F775_11397, F775_05805, F775_06012, F775_07179, F775_04997, F775_03193, F775_22751, F775_19193, F775_22287, F775_42381, F775_08731, F775_06633, F775_12579, F775_09626, F775_44014, F775_42867, F775_14435, F775_16161, F775_43193, F775_17193, F775_25833, F775_20331, F775_09836, F775_52083, F775_07078,
F775_30368, EPlATAG00000002158, F775_03782, F775_24179, F775_25236, F775_25944, F775_31937, EPlATAG00000002723, F775_20887, F775_14318, F775_29706, F775_08789, F775_30808, F775_28806, EPlATAG00000003033, F775_12924, F775_30311, F775_25734, F775_18224, F775_04518, F775_20933, F775_42923, F775_20779, F775_13219, F775_33291,
F775_31104, F775_11885, F775_23815, F775_12679, F775_14833, F775_52287, F775_27220, F775_17525, F775_03775, F775_11329, F775_22632, F775_30447, F775_03939, F775_07352, F775_31684, F775_24629, F775_02364, F775_13242, F775_21387, F775_17415, F775_15450, EPlATAG00000003042, F775_32176, F775_17373, F775_16091,
F775_10381, F775_09662, F775_28805, F775_31197, F775_23385, EPlATAG00000002067, F775_13868, F775_05031, F775_10110, F775_06770, F775_08966, F775_02061, F775_26225, F775_12298, F775_12835, F775_52261, F775_10410, F775_00359, F775_05046, F775_33042, F775_23501, F775_43341, F775_19992, F775_13841, F775_42820,
F775_27861, F775_12189, F775_07524, F775_42662, F775_08348, F775_23396, F775_21980, F775_27390, EPlATAG00000001579, F775_05144, F775_02336, F775_23998, F775_52316, F775_43658, F775_21655, F775_04440, F775_22397, F775_20936, F775_16743, F775_28259, F775_52371, F775_07202, F775_29184, F775_05379, F775_05033,
F775_32736, F775_27901, F775_08125, F775_22708, F775_11034, F775_21584, F775_17052, F775_04525, F775_22414, F775_24528, F775_19594, F775_20846, EPlATAG00000002511, F775_29245, F775_04441, F775_22478, F775_26866, F775_14319, F775_52306, F775_13025, F775_29092, F775_24753, F775_05990, F775_00048, F775_43261,
EPlATAG00000001444, F775_24733, F775_05584, F775_32652, F775_04577, F775_06551, F775_05680, F775_12769, F775_00292, F775_31716, F775_03913, F775_32943, F775_20553, EPlATAG00000001663, F775_09718, F775_52422, F775_17281, F775_09238, F775_21687, F775_27796, EPlATAG00000001621, F775_09084, F775_20817, F775_01847, F775_24711,
F775_20227, F775_26695, F775_03586, F775_33296, F775_11711, EPlATAG00000002748, F775_30159, F775_15219, F775_20339, F775_22755, F775_00597, F775_42397, F775_33248, F775_01635, F775_07163, F775_03528, F775_23312, F775_22355, F775_23630
